5-phospho-alpha-D-ribose 1-diphosphate biosynthesis in Comamonas antarctica

Class: Metabolic intermediate biosynthesis. Proteins placed by automatic annotation (unreviewed entries).

Sub-pathway: 5-phospho-alpha-D-ribose 1-diphosphate from D-ribose 5-phosphate (route I)
Step 1 of 1: ribose-phosphate diphosphokinase (EC 2.7.6.1). Genes: prs (HUK68_15445, A0A6N1X3Z6)
  D-ribose 5-phosphate + ATP = 5-phospho-alpha-D-ribose 1-diphosphate + AMP + H(+) [RHEA:15609]
